Metabolic network seed_Seed269797_3 of Methanosarcina barkeri MS: one group of reactions.

- myo-Inositol-1-phosphate synthase (rxn00609): D-glucose 6-phosphate <=> 1D-myo-inositol 1-phosphate [cytoplasm]. Genes: peg.1051

Group: Isomerases: intramolecular lyases (EC 5.5)
